Organism: Homo sapiens
Evidence: text mining, prediction, high-throughput screens or automatic expansion of pathway diagrams; not curated as such by hand

Text-mined or predicted regulation:
Transcription factors without a cited paper, each regulates transcription of [this gene product]: ADNP [ReMap, DoRothEA confidence D]; BATF, BCL11A, BCL3, CHD2, E2F6, EP300, IRF4, MAX, MEF2A, MEF2C, NFKB1, PAX5, POU2F2, RAD21, RFX5, SMC3, SP1, SRF, STAT3, TBP, TCF12, USF1, USF2, WRNIP1, YY1, ZEB1 [ENCODE-distal]; CTCF, EGR1 [ENCODE-distal, PAZAR, DoRothEA confidence D]; EBF1, SPI1 [ENCODE-distal, ENCODE-proximal]; ETS1, FOXP1, GATA3, MITF, PRDM14 [PAZAR, DoRothEA confidence D]

Target: NIBAN3
Identifier: Q86XR2
Protein name: Protein Niban 3